Pyridoxal 5'-phosphate salvage in Eoetvoesiella caeni

Class: Cofactor metabolism. Proteins placed by automatic annotation (unreviewed entries).

Sub-pathway: pyridoxal 5'-phosphate from pyridoxine 5'-phosphate
Step 1 of 1: pyridoxal 5'-phosphate synthase (EC 1.4.3.5). Genes: pdxH (DFR37_105183, A0A366HAP4)
  pyridoxine 5'-phosphate + O2 = pyridoxal 5'-phosphate + H2O2 [RHEA:15149]
  pyridoxamine 5'-phosphate + O2 + H2O = pyridoxal 5'-phosphate + H2O2 + NH4(+) [RHEA:15817]
